# Sevir.2G329700 targets

Organism: Setaria viridis
Source: PlantRegMap
Method: promoter motif matches that lie in conserved elements or pass the FunTFBS conservation filter

Targets with a functional binding site (FunTFBS) (6):
Sevir.2G240300, Sevir.2G436200, Sevir.3G179200, Sevir.9G338300, Sevir.4G057300, Sevir.3G231400

Targets with a motif in a conserved element (41):
Sevir.5G462300 Sevir.1G230500 Sevir.1G317100 Sevir.9G229400 Sevir.5G354900 Sevir.8G036200 Sevir.3G082500 Sevir.8G107800 Sevir.5G427100 Sevir.2G316700 Sevir.6G237500 Sevir.7G166000 Sevir.9G235300 Sevir.7G297700 Sevir.7G021400 Sevir.1G333500 Sevir.7G121700 Sevir.5G090500 Sevir.5G108400 Sevir.3G021300 Sevir.9G460700 Sevir.7G340400 Sevir.9G073600 Sevir.1G116300 Sevir.2G195400
Sevir.9G348900 Sevir.5G108500 Sevir.9G493500 Sevir.7G016400 Sevir.9G517700 Sevir.3G380700 Sevir.6G131600 Sevir.3G048900 Sevir.3G105900 Sevir.1G226300 Sevir.4G051600 Sevir.5G413500 Sevir.5G226400 Sevir.3G182200 Sevir.3G209800 Sevir.3G334200
